Regulon: BnaA09g19470D targets
Species: Brassica napus
Database: PlantRegMap
Method: promoter motif matches that lie in conserved elements or pass the FunTFBS conservation filter

Targets with a functional binding site (FunTFBS) (900):
BnaA01g00580D, BnaA01g01780D, BnaA01g01790D, BnaA01g01980D, BnaA01g01990D, BnaA01g02530D, BnaA01g03110D, BnaA01g03510D, BnaA01g04700D, BnaA01g05240D, BnaA01g05510D, BNAA01G06990D, BNAA01G07090D, BnaA01g08260D, BnaA01g10050D, BnaA01g12450D, BnaA01g13330D, BnaA01g13710D, BnaA01g13960D, BnaA01g14850D, BnaA01g15590D, BnaA01g16440D, BnaA01g17560D, BnaA01g19090D, BnaA01g19160D,
BnaA01g22970D, BnaA01g24690D, BnaA01g26310D, BnaA01g27090D, BnaA01g27470D, BnaA01g27480D, BnaA01g29610D, BnaA01g32140D, BnaA01g34020D, BnaA01g34480D, BnaA01g34710D, BnaA01g35430D, BnaA01g37130D, BnaA02g00780D, BNAA02G02650D, BnaA02g03190D, BnaA02g03510D, BnaA02g05540D, BnaA02g06860D, BnaA02g06870D, BnaA02g07830D, BnaA02g08940D, BnaA02g10320D, BnaA02g14660D, BnaA02g16970D,
BnaA02g17450D, BnaA02g18160D, BnaA02g21130D, BnaA02g21960D, BnaA02g23010D, BnaA02g24310D, BnaA02g25090D, BnaA02g25790D, BnaA02g26080D, BnaA02g28430D, BnaA02g29000D, BnaA02g34350D, BnaA02g34890D, BnaA02g36850D, BnaA03g01250D, BnaA03g03180D, BnaA03g03400D, BnaA03g04160D, BnaA03g04200D, BnaA03g04520D, BnaA03g04990D, BNAA03G05000D, BNAA03G07400D, BnaA03g08310D, BnaA03g08700D,
BnaA03g09170D, BnaA03g13070D, BnaA03g13240D, BNAA03G13370D, BnaA03g14210D, BnaA03g14720D, BnaA03g14740D, BnaA03g15990D, BnaA03g17840D, BNAA03G18410D, BnaA03g19350D, BnaA03g19840D, BnaA03g21860D, BnaA03g23500D, BnaA03g24350D, BnaA03g24920D, BnaA03g25880D, BnaA03g26050D, BnaA03g26760D, BnaA03g26810D, BnaA03g29700D, BnaA03g30620D, BnaA03g31230D, BnaA03g31680D, BnaA03g33730D,
BnaA03g34350D, BnaA03g36210D, BnaA03g36220D, BnaA03g37200D, BnaA03g37390D, BnaA03g37460D, BnaA03g37720D, BNAA03G38860D, BnaA03g41980D, BnaA03g42810D, BnaA03g43130D, BnaA03g43570D, BnaA03g44400D, BnaA03g47010D, BNAA03G50790D, BNAA03G51540D, BnaA03g52010D, BnaA03g52950D, BnaA03g53020D, BnaA03g56110D, BnaA03g56490D, BnaA03g57280D, BnaA03g57960D, BNAA03G58470D, BnaA04g01050D,
BnaA04g03980D, BnaA04g04010D, BnaA04g04280D, BnaA04g07250D, BnaA04g07760D, BnaA04g08170D, BnaA04g10530D, BnaA04g10710D, BnaA04g10820D, BnaA04g11900D, BnaA04g12590D, BnaA04g12670D, BnaA04g13810D, BnaA04g13890D, BnaA04g14860D, BnaA04g18890D, BnaA04g18900D, BnaA04g19200D, BnaA04g20890D, BnaA04g21870D, BnaA04g22700D, BnaA04g23010D, BnaA04g23020D, BnaA04g23290D, BnaA04g23730D,
BnaA04g24910D, BnaA04g25480D, BnaA04g25550D, BnaA04g26090D, BnaA04g26750D, BnaA04g28820D, BnaA04g29310D, BnaA04g29610D, BnaA05g00500D, BnaA05g01090D, BnaA05g01510D, BnaA05g01520D, BnaA05g02420D, BnaA05g05500D, BnaA05g10040D, BnaA05g10580D, BnaA05g10920D, BnaA05g12320D, BnaA05g12950D, BnaA05g13640D, BnaA05g16640D, BnaA05g17460D, BnaA05g18020D, BnaA05g18160D, BnaA05g19130D,
BnaA05g21210D, BnaA05g21250D, BnaA05g23070D, BnaA05g23550D, BnaA05g23580D, BnaA05g24020D, BnaA05g25320D, BnaA05g25330D, BnaA05g25740D, BnaA05g26030D, BnaA05g27410D, BnaA05g27490D, BnaA05g27640D, BnaA05g29640D, BnaA05g29870D, BnaA05g30170D, BnaA05g32730D, BnaA05g34600D, BnaA05g34620D, BnaA05g35240D, BnaA05g35250D, BnaA05g35730D, BnaA05g37000D, BnaA06g00210D, BnaA06g01730D,
BnaA06g02810D, BnaA06g07140D, BnaA06g08600D, BnaA06g10060D, BnaA06g11250D, BnaA06g12770D, BNAA06G13440D, BNAA06G14310D, BnaA06g14320D, BnaA06g16070D, BnaA06g16600D, BnaA06g19760D, BnaA06g20620D, BnaA06g21300D, BnaA06g21870D, BnaA06g22190D, BnaA06g24040D, BNAA06G24050D, BnaA06g24680D, BnaA06g25440D, BnaA06g25550D, BnaA06g25660D, BnaA06g26010D, BnaA06g27280D, BnaA06g27800D,
BnaA06g28530D, BnaA06g32520D, BnaA06g32530D, BnaA06g33610D, BnaA06g34000D, BnaA06g34780D, BnaA06g35870D, BnaA06g36320D, BnaA06g36350D, BnaA06g37010D, BnaA06g37960D, BnaA07g00480D, BnaA07g03060D, BnaA07g04120D, BnaA07g05020D, BnaA07g05600D, BnaA07g06010D, BnaA07g06460D, BnaA07g06900D, BnaA07g07190D, BnaA07g07200D, BnaA07g08940D, BnaA07g11780D, BnaA07g12480D, BnaA07g13500D,
BnaA07g15260D, BnaA07g15650D, BnaA07g16140D, BnaA07g16200D, BnaA07g16420D, BnaA07g16750D, BnaA07g19590D, BnaA07g19650D, BnaA07g19660D, BnaA07g23830D, BnaA07g24230D, BnaA07g24720D, BnaA07g26770D, BnaA07g28220D, BnaA07g28350D, BnaA07g29180D, BnaA07g29190D, BnaA07g29770D, BnaA07g30000D, BnaA07g30260D, BnaA07g30450D, BnaA07g31350D, BNAA07G31700D, BnaA07g31810D, BnaA07g32320D,
BNAA07G33880D, BnaA07g34830D, BnaA07g35150D, BnaA07g37920D, BnaA08g00380D, BnaA08g01220D, BnaA08g03260D, BnaA08g04470D, BnaA08g04500D, BnaA08g04820D, BnaA08g05340D, BnaA08g07940D, BnaA08g08190D, BnaA08g11690D, BnaA08g11770D, BnaA08g12240D, BnaA08g13240D, BnaA08g14420D, BnaA08g15370D, BnaA08g16310D, BnaA08g17160D, BnaA08g19690D, BnaA08g19870D, BnaA08g22150D, BnaA08g22780D,
BnaA08g22910D, BnaA08g23510D, BnaA08g23520D, BnaA08g25060D, BnaA08g25070D, BnaA08g25990D, BnaA08g26530D, BnaA08g27880D, BnaA08g27930D, BnaA08g28700D, BnaA08g28710D, BnaA08g29050D, BnaA08g29440D, BnaA08g29920D, BnaA08g30570D, BnaA09g00170D, BnaA09g00250D, BnaA09g01040D, BnaA09g01050D, BNAA09G01150D, BnaA09g04840D, BnaA09g07080D, BnaA09g09260D, BnaA09g09310D, BnaA09g09530D,
BnaA09g09720D, BnaA09g11050D, BnaA09g11260D, BnaA09g15970D, BnaA09g16930D, BnaA09g17990D, BnaA09g22380D, BnaA09g24720D, BnaA09g24910D, BnaA09g25260D, BnaA09g26010D, BNAA09G26200D, BnaA09g26900D, BnaA09g28830D, BnaA09g31040D, BnaA09g31450D, BnaA09g31480D, BnaA09g32460D, BNAA09G35810D, BnaA09g35930D, BnaA09g39290D, BnaA09g40560D, BnaA09g40570D, BnaA09g40950D, BnaA09g41840D,
BnaA09g41900D, BnaA09g41910D, BnaA09g42890D, BnaA09g45970D, BnaA09g47480D, BnaA09g47490D, BnaA09g48440D, BnaA09g48480D, BnaA09g49210D, BnaA09g49440D, BnaA09g50940D, BnaA09g50980D, BnaA09g53680D, BnaA09g53690D, BnaA10g00280D, BnaA10g00460D, BnaA10g01350D, BnaA10g01620D, BnaA10g01770D, BnaA10g04840D, BnaA10g05810D, BnaA10g06750D, BnaA10g06770D, BnaA10g07180D, BnaA10g07880D,
BnaA10g08410D, BnaA10g08850D, BNAA10G09730D, BnaA10g09860D, BnaA10g10410D, BnaA10g10520D, BnaA10g12730D, BnaA10g12860D, BnaA10g12870D, BnaA10g12940D, BnaA10g13680D, BnaA10g14280D, BnaA10g15260D, BnaA10g15270D, BnaA10g16490D, BnaA10g18300D, BnaA10g20210D, BnaA10g21520D, BnaA10g21760D, BnaA10g21770D, BnaA10g21920D, BnaA10g21930D, BnaA10g22530D, BnaA10g24120D, BnaA10g26220D,
BnaA10g26840D, BnaA10g26850D, BnaA10g26930D, BnaA10g27220D, BnaA10g27230D, BnaA10g29220D, BnaAnng00870D, BnaAnng00880D, BnaAnng03740D, BnaAnng05720D, BnaAnng05830D, BNAANNG06500D, BnaAnng07030D, BnaAnng07520D, BnaAnng08050D, BnaAnng10600D, BnaAnng11640D, BnaAnng12350D, BnaAnng12520D, BnaAnng15480D, BnaAnng16340D, BnaAnng18280D, BnaAnng21240D, BnaAnng21250D, BnaAnng21710D,
BnaAnng21720D, BnaAnng22720D, BnaAnng23660D, BnaAnng24480D, BnaAnng25690D, BnaAnng27520D, BnaAnng28510D, BnaAnng29010D, BnaAnng29420D, BnaAnng29430D, BnaAnng29770D, BnaAnng31490D, BnaAnng32650D, BnaAnng32850D, BnaAnng33260D, BnaAnng36700D, BnaAnng36710D, BnaAnng38870D, BnaAnng39160D, BNAANNG40190D, BnaC01g00370D, BnaC01g00680D, BnaC01g01570D, BnaC01g02910D, BnaC01g02920D,
BnaC01g03790D, BnaC01g04340D, BnaC01g04370D, BnaC01g04780D, BnaC01g06170D, BnaC01g06220D, BnaC01g06780D, BNAC01G08410D, BNAC01G08560D, BnaC01g09810D, BnaC01g10130D, BnaC01g10140D, BnaC01g11850D, BnaC01g13770D, BnaC01g14180D, BnaC01g16050D, BnaC01g16110D, BnaC01g16440D, BnaC01g17010D, BnaC01g17490D, BnaC01g18530D, BnaC01g18800D, BnaC01g19630D, BNAC01G20890D, BnaC01g21910D,
BnaC01g22400D, BnaC01g22850D, BnaC01g23010D, BnaC01g26740D, BnaC01g30070D, BnaC01g34240D, BnaC01g34520D, BnaC01g37230D, BnaC01g37240D, BnaC01g37760D, BnaC01g39060D, BnaC01g40570D, BNAC01G41760D, BnaC01g42610D, BnaC01g42730D, BnaC01g43040D, BnaC01g43870D, BnaC01g44130D, BnaC01g44400D, BnaC01g44810D, BnaC02g02310D, BnaC02g03470D, BnaC02g03850D, BnaC02g06760D, BnaC02g10900D,
BnaC02g12870D, BnaC02g14400D, BnaC02g14410D, BnaC02g22060D, BnaC02g22770D, BnaC02g23520D, BnaC02g24720D, BnaC02g26920D, BnaC02g29100D, BnaC02g29690D, BnaC02g33280D, BnaC02g34140D, BnaC02g34790D, BnaC02g36690D, BnaC02g36830D, BnaC02g39500D, BnaC02g42220D, BnaC02g43440D, BnaC02g45010D, BnaC02g46320D, BnaC02g47080D, BnaC02g47130D, BnaC03g00660D, BnaC03g00670D, BnaC03g04590D,
BnaC03g04830D, BnaC03g04970D, BnaC03g05760D, BnaC03g05790D, BnaC03g06060D, BnaC03g06580D, BNAC03G06590D, BnaC03g06940D, BnaC03g08890D, BnaC03g09370D, BnaC03g09890D, BnaC03g10130D, BnaC03g10570D, BnaC03g11030D, BnaC03g11480D, BnaC03g15270D, BNAC03G16050D, BnaC03g16190D, BnaC03g17770D, BnaC03g18140D, BnaC03g19110D, BnaC03g20610D, BnaC03g20620D, BnaC03g21300D, BnaC03g21380D,
BnaC03g23170D, BnaC03g23530D, BnaC03g24060D, BnaC03g26110D, BnaC03g28960D, BnaC03g29960D, BnaC03g30460D, BnaC03g34940D, BnaC03g37850D, BnaC03g38830D, BnaC03g38910D, BnaC03g40700D, BnaC03g41920D, BnaC03g42060D, BnaC03g43500D, BnaC03g43810D, BnaC03g45260D, BnaC03g45850D, BnaC03g48070D, BnaC03g49090D, BnaC03g49180D, BnaC03g49190D, BnaC03g49670D, BnaC03g52250D, BnaC03g53450D,
BnaC03g56630D, BnaC03g59520D, BnaC03g60350D, BnaC03g60770D, BnaC03g61380D, BnaC03g62520D, BnaC03g65320D, BnaC03g66580D, BnaC03g67530D, BNAC03G68110D, BnaC03g68210D, BnaC03g69200D, BnaC03g69210D, BnaC03g70700D, BnaC03g70780D, BnaC03g71220D, BnaC03g72980D, BnaC03g73670D, BnaC03g74230D, BnaC03g76260D, BnaC03g76360D, BnaC03g77120D, BNAC03G77420D, BnaC03g77430D, BnaC03g78170D,
BnaC04g01070D, BnaC04g02150D, BnaC04g06100D, BnaC04g08730D, BnaC04g08740D, BnaC04g12300D, BnaC04g14770D, BnaC04g16710D, BnaC04g17620D, BnaC04g22370D, BnaC04g26090D, BnaC04g26460D, BnaC04g27900D, BnaC04g30020D, BnaC04g33210D, BnaC04g33800D, BnaC04g36110D, BnaC04g36180D, BnaC04g42060D, BnaC04g42720D, BNAC04G43590D, BnaC04g44260D, BnaC04g46360D, BnaC04g46370D, BnaC04g47070D,
BnaC04g47110D, BnaC04g47560D, BnaC04g49440D, BnaC04g51630D, BnaC04g51940D, BnaC04g52570D, BnaC04g55030D, BnaC04g55380D, BnaC04g56150D, BnaC04g56620D, BnaC05g00370D, BnaC05g00520D, BnaC05g01850D, BnaC05g02610D, BnaC05g03130D, BnaC05g03680D, BnaC05g04950D, BnaC05g05180D, BnaC05g05540D, BnaC05g06770D, BnaC05g07810D, BNAC05G11680D, BnaC05g12050D, BnaC05g14290D, BnaC05g14720D,
BnaC05g15590D, BnaC05g16440D, BnaC05g16990D, BnaC05g17590D, BnaC05g18760D, BnaC05g20420D, BnaC05g22350D, BNAC05G23200D, BnaC05g23530D, BnaC05g24090D, BnaC05g25250D, BnaC05g26570D, BNAC05G26930D, BnaC05g30110D, BnaC05g32510D, BnaC05g34120D, BnaC05g34130D, BnaC05g34170D, BnaC05g36510D, BnaC05g37250D, BnaC05g38110D, BnaC05g39770D, BnaC05g39930D, BnaC05g40060D, BnaC05g41530D,
BnaC05g41650D, BnaC05g42350D, BnaC05g42360D, BnaC05g44180D, BnaC05g44500D, BnaC05g46030D, BnaC05g47070D, BnaC05g48030D, BnaC05g49350D, BnaC05g49650D, BnaC05g49950D, BnaC06g03630D, BnaC06g04090D, BnaC06g05990D, BnaC06g11040D, BnaC06g11680D, BnaC06g12020D, BnaC06g12530D, BnaC06g12900D, BnaC06g13860D, BnaC06g14250D, BnaC06g15270D, BnaC06g15760D, BnaC06g16250D, BnaC06g16260D,
BnaC06g17370D, BnaC06g18840D, BNAC06G18900D, BnaC06g18910D, BnaC06g19790D, BnaC06g20320D, BnaC06g26020D, BnaC06g26410D, BnaC06g29440D, BnaC06g29450D, BnaC06g30360D, BnaC06g30880D, BnaC06g32350D, BnaC06g32970D, BNAC06G33710D, BNAC06G35550D, BnaC06g35690D, BnaC06g36770D, BnaC06g36880D, BnaC06g37690D, BnaC06g38510D, BnaC06g39510D, BnaC06g39740D, BnaC06g41010D, BnaC06g42100D,
BnaC06g42540D, BNAC07G00210D, BnaC07g01380D, BnaC07g03660D, BnaC07g05160D, BnaC07g05510D, BnaC07g06560D, BnaC07g06930D, BnaC07g07150D, BnaC07g08000D, BnaC07g09680D, BNAC07G11000D, BnaC07g12470D, BnaC07g14010D, BNAC07G17630D, BnaC07g18350D, BnaC07g20690D, BnaC07g29710D, BnaC07g29960D, BnaC07g30500D, BnaC07g31060D, BnaC07g31950D, BnaC07g33090D, BnaC07g34400D, BnaC07g35050D,
BnaC07g36250D, BnaC07g37550D, BnaC07g43290D, BNAC07G43780D, BnaC07g43790D, BnaC07g45150D, BnaC07g46260D, BnaC07g49060D, BnaC07g49070D, BnaC07g49090D, BnaC08g00730D, BnaC08g01870D, BnaC08g01880D, BnaC08g02330D, BnaC08g05160D, BnaC08g05420D, BnaC08g06360D, BnaC08g09180D, BnaC08g12230D, BnaC08g15140D, BnaC08g15150D, BnaC08g17770D, BnaC08g18670D, BnaC08g21620D, BnaC08g22210D,
BnaC08g23330D, BnaC08g27310D, BnaC08g27410D, BnaC08g27420D, BnaC08g28790D, BnaC08g31010D, BnaC08g32720D, BnaC08g33450D, BnaC08g33470D, BNAC08G34010D, BnaC08g34330D, BnaC08g34390D, BnaC08g34400D, BnaC08g35370D, BnaC08g40890D, BnaC08g41760D, BnaC08g41770D, BnaC08g43510D, BnaC08g43520D, BnaC08g43530D, BnaC08g44260D, BnaC08g45710D, BnaC08g45780D, BnaC08g46130D, BNAC08G47370D,
BnaC08g47620D, BnaC08g50010D, BnaC09g00190D, BnaC09g00300D, BnaC09g00760D, BnaC09g01250D, BnaC09g01280D, BnaC09g04250D, BnaC09g04380D, BnaC09g06780D, BnaC09g06790D, BnaC09g08150D, BnaC09g09490D, BnaC09g09570D, BnaC09g13660D, BnaC09g16360D, BnaC09g17270D, BnaC09g17480D, BnaC09g17930D, BnaC09g18020D, BnaC09g19360D, BnaC09g24760D, BnaC09g25880D, BnaC09g26240D, BNAC09G27330D,
BnaC09g28410D, BNAC09G29020D, BNAC09G29030D, BnaC09g29820D, BnaC09g32300D, BnaC09g33660D, BnaC09g35080D, BnaC09g35270D, BnaC09g35280D, BnaC09g35320D, BnaC09g35410D, BnaC09g35420D, BnaC09g36190D, BnaC09g41370D, BnaC09g41830D, BnaC09g44020D, BNAC09G44880D, BnaC09g45620D, BnaC09g46050D, BnaC09g46060D, BnaC09g47090D, BnaC09g48740D, BnaC09g50010D, BnaC09g50530D, BnaC09g51060D,
BNAC09G51790D, BnaC09g53220D, BNAC09G53260D, BnaCnng00150D, BnaCnng01340D, BnaCnng01910D, BnaCnng03220D, BnaCnng03550D, BnaCnng03560D, BnaCnng03710D, BnaCnng05510D, BnaCnng05700D, BnaCnng06700D, BnaCnng07720D, BnaCnng08700D, BnaCnng09450D, BnaCnng10530D, BnaCnng13310D, BnaCnng13750D, BnaCnng13970D, BnaCnng15140D, BnaCnng15540D, BnaCnng25290D, BnaCnng27460D, BnaCnng28280D,
BnaCnng28290D, BnaCnng31250D, BnaCnng31630D, BnaCnng33690D, BNACNNG34690D, BnaCnng35820D, BnaCnng37340D, BnaCnng41210D, BnaCnng42010D, BnaCnng43250D, BnaCnng48630D, BnaCnng50890D, BnaCnng50900D, BnaCnng52300D, BnaCnng54090D, BnaCnng60870D, BNACNNG61470D, BnaCnng61810D, BnaCnng62010D, BnaCnng63830D, BnaCnng66110D, BnaCnng67450D, BnaUnng01690D, BnaUnng03450D, BnaUnng04360D
